Integrated stress response (ISR) signaling pathway - Thermosynechococcus vestitus
KEGG pathway tel04156
Organism: Thermosynechococcus vestitus (Prokaryotes > Bacteria > Cyanobacteriota > Thermosynechococcus)
The steps and any description are KEGG's general ones. This genome's genes are matched to them by orthology.
Class: Cellular Processes > Cell growth and death

[Genes]
htpG (tll1191): heat shock protein [K04079]
trnI_CAU: trnI_CAU [K14230]
trnM-CAU: trnM-CAU [K14230]
trnfM-CAU: trnfM-CAU [K14230]
dnaK1 (tll0791): chaperone protein [K04043]
dnaK3 (tll2150): DnaK protein 3 [K04043]
dnaK2 (tlr1733): DnaK protein 2 [K04043]
groEL-1 (tll0185): 60kD chaperonin 1 [K04077; EC 5.6.1.7]
groEL2 (tlr1412): 60kD chaperonin 2 [K04077; EC 5.6.1.7]
